Organism: Triticum dicoccoides
Source: MapMan bin assignment (PLAZA 5.0)

U11 small nuclear ribonucleoprotein particle (6):
TRIDC5AG044550 LOC119275520 LOC119364033 LOC119267654 LOC119354900 TRIDC5BG048410

Small nuclear ribonucleoprotein particle (12):
TRIDC2AG062640, TRIDC5AG051070, TRIDC6AG012280, TRIDC2BG034290, TRIDC3BG027650, TRIDC6BG017560, TRIDC1BG030820, LOC119270699, TRIDC2AG041410, LOC119356694, TRIDC2BG075070, TRIDC3AG022500

Factor (1):
TRIDC5BG065350

Factor (3):
- LOC119362581 (pre-rRNA-processing protein ESF2-like)
- TRIDC2AG015340
- TRIDC6BG003000

MapMan bin: RNA processing > pre-mRNA splicing > U12-type-intron-specific minor spliceosome
Identifier: 16.2.4
Parent bin: RNA processing > pre-mRNA splicing
Child terms with annotated genes: RNA processing > pre-mRNA splicing > U12-type-intron-specific minor spliceosome > U11 small nuclear ribonucleoprotein particle (snRNP) (6); RNA processing > pre-mRNA splicing > U12-type-intron-specific minor spliceosome > U11/U12 small nuclear ribonucleoprotein particle (snRNP) (12); RNA processing > pre-mRNA splicing > U12-type-intron-specific minor spliceosome > splicing factor (RGH3) (1); RNA processing > pre-mRNA splicing > U12-type-intron-specific minor spliceosome > splicing factor (RBM48) (3)
